photosynthesis light reactions

Organism: Nelumbo nucifera
Source: SacredlotusCyc enzyme list, placed on PMN pathways by enzyme name (computationally predicted pathway/genome database)

Identifier: PWY-101
Pathway class: Electron Transfer Chains; Photosynthesis
Part of: oxygenic photosynthesis
Expected taxonomic range: Cyanobacteriota; Dictyochophyceae; Glaucocystophyceae; Chlorarachniophyceae; Raphidophyceae; Eustigmatophyceae; Dinophyceae; Chromerida; Bacillariophyta; Cryptophyta; Haptophyceae; Xanthophyceae; Chlorophyta; Euglenozoa; Rhodophyta; Phaeophyceae; Chrysophyceae; Bacteria; Viridiplantae
Evidence in the reference record: experimental

Summary (from the reference record of this pathway):
Photosynthesis is composed of two processes, the light reactions and the dark reactions. The light reactions take place in the two photosystems - photosystem I and photosystem II, where light energy is harvested and is used to power the transfer of electrons from water, via a series of electron donors and acceptors, to the final acceptor NADP+, which is reduced to NADPH. The NADPH generated by the light reactions is used for sugar synthesis in the dark reactions. The light reactions also generate a proton motive force across the thylakoid membrane, and the proton gradient is used to synthesize ATP. There are two general chemical reactions involved in the light reactions: water oxidation in photosystem II, and NADP reduction in photosystem I. Both of the photosystems are large multiprotein complexes contained within the thylakoid membranes of all types of plants, algae and cyanobacteria, and both photosystems capture the light by means of large antennae systems, consisting of chlorophylls and carotenoids. Photosystem II (PSII) utilizes solar energy for splitting water molecules, and transfers the electrons obtained from the water molecule via an electron transfer chain that ends with a plastoquinone. The excitation of the photosystem II reaction center (RC) via light absorption by chlorophylls in the antenna drives the transfer of a very high potential electron from the cluster of four chlorophylls bound to the D1- and D2-proteins (known as P680) to a pheophytin acceptor, resulting in a P680* radical. The radical transfers the electron to a firmly bound a plastoquinone (PQ) called QA, which transfers it to a second, not firmly bound PQ, called QB. When QB is fully reduced and protonated to PLASTOQUINOL-1 (PQH2) form, it diffuses from the QB-binding site into the lipid matrix of the membrane (for more information see photosystem II). The path between the two photosystems is not direct. The QB plastoquinone first transfers the electrons to a third complex, the plastoquinol--plastocyanin reductase (better known as the cytochrome b6f complex monomer), where the electrons are transferred to the protein plastocyanin. Finally plastocyanin travels to photosystem I, and delivers the electrons to one of its components, P700, which is located on the inside of the thylakoids (the lumen). photosystem I (PS I) catalyzes the light driven electron transfer from plastocyanin to a ferredoxin, which is on the stromal side of the membrane. As in photosystem II, photosystem I performs both light capturing and electron transfer. The light capturing is performed by the large antenna system that consists of 90 antenna chlorophylls and 22 carotenoids. The electron transport chain consists of six chlorophylls, two phylloquinones and three [4Fe-4S] iron-sulfur clusters. The electron transfer chain of PS I starts with P700, a heterodimer of a chlorophyll a and a chlorophyll a' (the C13 epimer of chlorophyll a). As in photosystem II, a high energy electron is removed from P700 after excitation by light, and that electron is transferred through the system. The role of the electron delivered from photosystem II by plastocyanin is to re-reduce P700. From P700 the electron is transferred stepwise to A (a chlorophyll a molecule), A0 (another chlorophyll a molecule), A1 (a phylloquinone molecule) and then through three 4Fe4S clusters, named FX, FA and FB. From the terminal 4Fe4S cluster, FB, the electron is transferred to the 2Fe2S cluster of a ferredoxin, which leaves photosystem I and transfers the electron to the ferredoxin-NADP oxidoreductase (EC 1.18.1.2), where NADP+ is finally reduced to NADPH. Under conditions of iron limitation, a flavodoxin may replace the ferredoxin [PMID 15977059]. Cyanobacterial PS I can exist in both trimeric and monomeric forms. The trimeric form has been shown to be the prominent oligomeric state at low light intensity. The monomeric unit of PSI from Synechococcus elongatus consists of 12 protein subunits, to which 127 cofactors are non-covalently bound. Some components of photosystem I and photosystem II in plants are different from those in photosynthetic microbes.

Steps:
1. hν [cytosol] + 2 plastoquinone + 4 H+ [out] + 2 H2O [in] => 2 plastoquinol + 4 H+ [in] + dioxygen [in] (EC 1.10.3.9; PSII-RXN)
   enzyme: photosystem II, encoded by LOC104609345, LOC104592281, LOC104611223, LOC104600599, LOC104589951, LOC104590312, LOC104611810, PSBA, PSBD, PSBC, PSBB, PSBT, LOC104590164, LOC104606767, LOC104606857
2. a plastoquinol + 2 oxidized plastocyanin [in] + 2 H+ [out] => a plastoquinone + 4 H+ [in] + 2 reduced plastocyanin [in] (EC 7.1.1.6; PLASTOQUINOL--PLASTOCYANIN-REDUCTASE-RXN)
   enzyme: plastoquinol-plastocyanin reductase, encoded by LOC104612240, PETN, PETA, PETB
3. hν [cytosol] + a reduced plastocyanin [in] + an oxidized ferredoxin [iron-sulfur] cluster [out] => an oxidized plastocyanin [in] + a reduced ferredoxin [iron-sulfur] cluster [out] (EC 1.97.1.12; RXN-15479)
   enzyme: photosystem I, encoded by LOC104609464, LOC104610823, LOC104601342, LOC104594345, LOC104588342, LOC104588598, PSAB, PSAA, PSAC, LOC104606730, LOC104585769
4. NADP+ [out] + H+ [out] + 2 reduced ferredoxin [iron-sulfur] cluster [out] <=> 2 oxidized ferredoxin [iron-sulfur] cluster [out] + NADPH [out] (EC 1.18.1.2; 1.18.1.2-RXN)
   enzyme: ferredoxin-NADP+ reductase, encoded by LOC104605546, LOC104590758

Genes (32): LOC104609345, LOC104592281, LOC104611223, LOC104600599, LOC104589951, LOC104590312, LOC104611810, psbA, psbD, psbC, psbB, psbT, LOC104590164, LOC104606767, LOC104606857, LOC104612240, petN, petA, petB, LOC104609464, LOC104610823, LOC104601342, LOC104594345, LOC104588342, LOC104588598, psaB, psaA, psaC, LOC104606730, LOC104585769, LOC104605546, LOC104590758
